AMP biosynthesis via de novo pathway in Roseovarius spongiae

Class: Purine metabolism. Proteins placed by automatic annotation (unreviewed entries).

Sub-pathway: AMP from IMP
Step 1 of 2: adenylosuccinate synthase (EC 6.3.4.4). Genes: purA (D6850_08045, A0A3A8AUU8)
  IMP + L-aspartate + GTP = N(6)-(1,2-dicarboxyethyl)-AMP + GDP + phosphate + 2 H(+) [RHEA:15753]
Step 2 of 2: adenylosuccinate lyase (EC 4.3.2.2). Genes: D6850_12355 (A0A3A8ATH6)
  N(6)-(1,2-dicarboxyethyl)-AMP = fumarate + AMP [RHEA:16853]
  (2S)-2-[5-amino-1-(5-phospho-beta-D-ribosyl)imidazole-4-carboxamido]succinate = 5-amino-1-(5-phospho-beta-D-ribosyl)imidazole-4-carboxamide + fumarate [RHEA:23920]
